A KEGG organism pathway
Organism: Blastococcus brunescens (Prokaryotes > Bacteria > Actinomycetota > Blastococcus)
Derived from the reference map by orthology, which does not show that the pathway is active here.

[Interactions and regulation (reference wiring, genes placed by orthology)]
- Key: -> activation, -| inhibition, => induced expression, =| repressed expression, --- binding, -+- dissociation, ..> indirect effect, -/- lost interaction, ... state change.
- U6N30_22580 [MMAB] -> Cob(II)alamin (binding/association)
- Cobamide coenzyme -> U6N30_24305 [MUT]/U6N30_24315 [MUT]
- Cobamide coenzyme --- U6N30_22455 [MMAA]
- U6N30_22455 [MMAA] --- U6N30_24305 [MUT]/U6N30_24315 [MUT]

[Genes]
- U6N30_22580: cob(I)yrinic acid a,c-diamide adenosyltransferase [K00798; EC 2.5.1.17]
- U6N30_22455: hypothetical protein [K07588; EC 3.6.5.-]
- U6N30_24305: methylmalonyl-CoA mutase family protein [K01847; EC 5.4.99.2]
- U6N30_24315: methylmalonyl-CoA mutase family protein [K01847; EC 5.4.99.2]

This pathway is Cobalamin transport and metabolism - Blastococcus brunescens.
KEGG pathway bbrg04980
Class: Organismal Systems > Digestive system
